RNA processing > organelle machinery > plastidial mRNA stabilisation > ribonucleoprotein (CP31)
Ananas comosus, MapMan bin assignment (PLAZA 5.0)

Identifier: 16.11.2.2
Parent bin: RNA processing > organelle machinery > plastidial mRNA stabilisation

Genes assigned to this bin (1):
- LOC109714633 (28 kDa ribonucleoprotein, chloroplastic-like)
